Organism: Bizionia myxarmorum. Proteins placed by automatic annotation (unreviewed entries).

Other members. Genes: ES674_02615 (A0A5D0RB00)

Pathway: DNA replication (genetic information processing) in Bizionia myxarmorum.
